Pathway: Taurine and hypotaurine metabolism - Luteibacter aegosomatissinici
KEGG pathway laeo00430
Organism: Luteibacter aegosomatissinici (Prokaryotes > Bacteria > other Gammaproteobacteria > Luteibacter)
Genes are placed on KEGG's reference pathway by orthology. The organism may not use every step.
Only part of this genome's gene assignments is listed here.
Class: Metabolism > Metabolism of other amino acids

## Reactions
  Taurine => 5-L-Glutamyl-taurine. (5-L-Glutamyl)-peptide + Taurine <=> Peptide + 5-L-Glutamyl-taurine (R01687, EC 2.3.2.2). Catalysed by gamma-glutamyltranspeptidase / glutathione hydrolase: ggt (L2Y97_16945).
